A KEGG organism pathway
Organism: Chamaea fasciata (wrentit) (Eukaryotes > Animals > Birds > Passeriformes)
Genes are placed on KEGG's reference pathway by orthology. The organism may not use every step.
Only part of this genome's gene assignments is listed here.

## Genes
* CD86 (136284963): CD86 antigen [K05413]

The pathway described above: Virion - Adenovirus - Chamaea fasciata (wrentit)
KEGG pathway cfai03267
Class: Genetic Information Processing > Information processing in viruses
